Target: RGS19
Organism: Homo sapiens
Evidence: text mining, prediction, high-throughput screens or automatic expansion of pathway diagrams; not curated as such by hand
Identifier: P49795
Protein name: Regulator of G protein signaling 19

Text-mined or predicted regulation:
1. ZNF263 (Zinc finger protein 263) induces transcription of RGS19 [ExTRI; PMID 11090272]
2. Transcription factors without a cited paper, each regulates transcription of RGS19: EGR1, ETS1 [PAZAR, DoRothEA confidence D]; SPI1 [ARACNe-GTEx, PAZAR, DoRothEA confidence D]